O-Antigen nucleotide sugar biosynthesis - Deinococcus ficus
KEGG pathway dfc00541
Organism: Deinococcus ficus (Prokaryotes > Bacteria > Deinococcota > Deinococcus)
Genes are placed on KEGG's reference pathway by orthology. The organism may not use every step.
Class: Metabolism > Glycan biosynthesis and metabolism

[UDP-L-FucNAc biosynthesis, UDP-GlcNAc => UDP-L-FucNAc (module M00923, complete in this genome)]
1) UDP-N-acetyl-alpha-D-glucosamine => UDP-2-acetamido-2,6-dideoxy-beta-L-arabino-hexos-4-ulose. UDP-N-acetyl-alpha-D-glucosamine <=> UDP-2-acetamido-2,6-dideoxy-beta-L-arabino-hexos-4-ulose + H2O (R09697, EC 4.2.1.115). Catalysed by UDP-N-acetylglucosamine 4,6-dehydratase: DFI_17515.
2) UDP-2-acetamido-2,6-dideoxy-beta-L-arabino-hexos-4-ulose <=> UDP-2-acetamido-2,6-dideoxy-beta-L-lyxo-4-hexulose (R12553, EC 1.1.1.367). Catalysed by UDP-2-acetamido-2,6-beta-L-arabino-hexul-4-ose reductase: DFI_17510.
3) UDP-2-acetamido-2,6-dideoxy-beta-L-lyxo-4-hexulose => UDP-2-acetamido-2,6-dideoxy-beta-L-talose. UDP-2-acetamido-2,6-dideoxy-beta-L-lyxo-4-hexulose + NADPH + H+ <=> UDP-2-acetamido-2,6-dideoxy-beta-L-talose + NADP+ (R12552, EC 1.1.1.367). Catalysed by UDP-2-acetamido-2,6-beta-L-arabino-hexul-4-ose reductase: DFI_17510.
4) UDP-2-acetamido-2,6-dideoxy-beta-L-talose <=> UDP-N-acetyl-beta-L-fucosamine (R10676, EC 5.1.3.28). Catalysed by UDP-N-acetyl-L-fucosamine synthase: DFI_17505.

[UDP-QuiNAc biosynthesis, UDP-GlcNAc => UDP-QuiNAc (module M01009, partly present)]
1) UDP-N-acetyl-alpha-D-glucosamine => UDP-2-acetamido-4-dehydro-2,6-dideoxyglucose. Reaction R10266. No gene is listed for this step.
2) UDP-2-acetamido-4-dehydro-2,6-dideoxyglucose => UDP-2-acetamido-2,6-dideoxy-alpha-D-glucose. UDP-2-acetamido-4-dehydro-2,6-dideoxyglucose + NADPH + H+ <=> UDP-2-acetamido-2,6-dideoxy-alpha-D-glucose + NADP+ (R12556, EC 1.1.1.426). Catalysed by UDP-N-acetyl-alpha-D-quinovosamine dehydrogenase: DFI_17495. Alternatively: UDP-2-acetamido-4-dehydro-2,6-dideoxyglucose + NADH + H+ <=> UDP-2-acetamido-2,6-dideoxy-alpha-D-glucose + NAD+ (R12760, EC 1.1.1.426). Catalysed by UDP-N-acetyl-alpha-D-quinovosamine dehydrogenase: DFI_17495.

[dTDP-6-deoxy-L-Tal biosynthesis, Glc-1P => dTDP-6-deoxy-L-Tal (module M01022, partly present)]
1) D-Glucose 1-phosphate => dTDP-glucose. dTTP + D-Glucose 1-phosphate <=> Diphosphate + dTDP-glucose (R02328, EC 2.7.7.24). Catalysed by glucose-1-phosphate thymidylyltransferase: DFI_04955, DFI_16820, DFI_17790.
2) dTDP-glucose => dTDP-4-oxo-6-deoxy-D-glucose. Reaction R06513. No gene is listed for this step.
3) dTDP-4-oxo-6-deoxy-D-glucose <=> dTDP-4-dehydro-beta-L-rhamnose (R06514, EC 5.1.3.13). Catalysed by dTDP-4-dehydrorhamnose 3,5-epimerase: DFI_18050.
4) dTDP-4-dehydro-beta-L-rhamnose => dTDP-6-deoxy-beta-L-talose. Reaction R10190 or R02776. No gene is listed for this step.

[Further reactions]
- UDP-glucose => UDP-glucuronate. UDP-glucose + H2O + 2 NAD+ <=> UDP-glucuronate + 2 NADH + 2 H+ (R00286, EC 1.1.1.22). Catalysed by UDPglucose 6-dehydrogenase: DFI_18100.
- N-Acetyl-D-mannosamine => N-Acetyl-D-mannosamine 6-phosphate. ATP + N-Acetyl-D-mannosamine <=> ADP + N-Acetyl-D-mannosamine 6-phosphate (R02705, EC 2.7.1.60). Catalysed by N-acylmannosamine kinase: DFI_16020.
- D-Glucose 1-phosphate <=> CDP-glucose. CTP + D-Glucose 1-phosphate <=> Diphosphate + CDP-glucose (R00956, EC 2.7.7.33). Catalysed by glucose-1-phosphate cytidylyltransferase: DFI_18035.
- UDP-N-acetyl-alpha-D-glucosamine => UDP-N-acetyl-2-amino-2-deoxy-D-glucuronate. UDP-N-acetyl-alpha-D-glucosamine + 2 NAD+ + H2O <=> UDP-N-acetyl-2-amino-2-deoxy-D-glucuronate + 2 NADH + 2 H+ (R00421, EC 1.1.1.136). Catalysed by UDP-N-acetyl-D-glucosamine dehydrogenase: DFI_17245.
- UDP-N-acetyl-alpha-D-glucosamine <=> UDP-N-acetyl-D-mannosamine (R00420, EC 5.1.3.14). Catalysed by UDP-N-acetylglucosamine 2-epimerase (non-hydrolysing): DFI_06580.
- N-Acetyl-alpha-D-glucosamine 1-phosphate => UDP-N-acetyl-alpha-D-glucosamine. UTP + N-Acetyl-alpha-D-glucosamine 1-phosphate <=> Diphosphate + UDP-N-acetyl-alpha-D-glucosamine (R00416, EC 2.7.7.23). Catalysed by bifunctional UDP-N-acetylglucosamine pyrophosphorylase / glucosamine-1-phosphate N-acetyltransferase: DFI_06160.

[Modules complete in this genome]
- UDP-L-FucNAc biosynthesis, UDP-GlcNAc => UDP-L-FucNAc (M00923)
